Predicted complex KIR2DS1-KIR2DS2-KIR2DS5-KIR3DL1
Organism: Homo sapiens
Complex Portal accession: CPX-18321

Components:
- KIR3DL1 (Killer cell immunoglobulin-like receptor 3DL1, UniProt P43629)
- KIR2DS2 (Killer cell immunoglobulin-like receptor 2DS2, UniProt P43631)
- KIR2DS5 (Killer cell immunoglobulin-like receptor 2DS5, UniProt Q14953)
- KIR2DS1 (Killer cell immunoglobulin-like receptor 2DS1, UniProt Q14954)

hu.MAP: huMAP3_10792.1
Evidence: machine learning method evidence used in automatic assertion (ECO:0008004)